MapMan bin: Chromatin organisation > post-translational histone modification > histone arginine methylation
Species: Daucus carota
Database: MapMan bin assignment (PLAZA 5.0)
Identifier: 12.3.4
Parent bin: Chromatin organisation > post-translational histone modification
Child terms with annotated genes: Chromatin organisation > post-translational histone modification > histone arginine methylation > histone methylase (PRMT1) (2); Chromatin organisation > post-translational histone modification > histone arginine methylation > histone methylase (PRMT4) (2); Chromatin organisation > post-translational histone modification > histone arginine methylation > TDRD3-TOP3B methyl-arginine reader complex (2)

Chromatin organisation > post-translational histone modification > histone arginine methylation > histone methylase (PRMT1) (2):
- DCAR_010683
- DCAR_024066

Chromatin organisation > post-translational histone modification > histone arginine methylation > histone methylase (PRMT4) (2):
DCAR_023284 DCAR_027075

Chromatin organisation > post-translational histone modification > histone arginine methylation > TDRD3-TOP3B methyl-arginine reader complex (2):
DCAR_024119 DCAR_010437
